Organism: Olea europaea
Source: MapMan bin assignment (PLAZA 5.0)

Genes assigned to this bin (6):
Oeu017756.1, Oeu026176.1, Oeu033807.1, Oeu033808.1, Oeu038710.1, Oeu043148.1

MapMan bin: Vesicle trafficking > post-Golgi trafficking > target membrane fusion > regulation > regulatory protein (alpha-SNAP/SEC17)
Identifier: 22.3.5.2.5
Parent bin: Vesicle trafficking > post-Golgi trafficking > target membrane fusion > regulation
